AGORA2 Staphylococcus intermedius NCTC 11048: CoA synthesis
Organism: Staphylococcus intermedius NCTC 11048
10 reactions and 11 genes.

reaction | equation | compartment | EC | gene rule | PMID
acyl-carrier protein synthase | apoprotein + CoA => acyl carrier protein + H+ + adenosine 3,5-bismonophosphate(4-) | cytosol | 2.7.8.7 | SINT_RS11595 | -
3-methyl-2-oxobutanoate hydroxymethyltransferase | 3-methyl-2-oxobutanoate + H2O + 5,10-Methylenetetrahydrofolate => 2-Dehydropantoate + 5,6,7,8-Tetrahydrofolate | cytosol | 2.1.2.11 | SINT_RS08030 | -
2 dehydropantoate 2 reductase | 2-Dehydropantoate + H+ + NADPH <=> NADP+ + (R)-Pantoate | cytosol | 1.1.1.169 | SINT_RS02000 or (SINT_RS10315 or SINT_RS10150 or SINT_RS08035) | -
pantothenate synthase | beta-alanine + ATP + (R)-Pantoate => AMP + H+ + (R)-Pantothenate + Diphosphate | cytosol | 6.3.2.1 | SINT_RS08025 | -
Pantothenate Kinase | ATP + (R)-Pantothenate => D-4-Phosphopantothenate + ADP + H+ | cytosol | 2.7.1.33 | SINT_RS00140 | -
Phosphopantothenate-Cysteine Ligase | D-4-Phosphopantothenate + ATP + L-cysteine => N-((R)-4-Phosphopantothenoyl)-L-cysteine + AMP + H+ + Diphosphate | cytosol | 6.3.2.-, 6.3.2.5 | SINT_RS01145 | -
Phosphopantothenoylcysteine Decarboxylase | N-((R)-4-Phosphopantothenoyl)-L-cysteine + H+ => CO2 + Pantetheine 4-phosphate | cytosol | 4.1.1.36 | SINT_RS01145 and SINT_RS01145 | -
Phosphopantetheine Adenylyltransferase (Ec 2.7.7.3) | ATP + H+ + Pantetheine 4-phosphate => Dephospho-CoA + Diphosphate | cytosol | - | SINT_RS05490 | -
Dephospho Coenzyme A Kinase | ATP + Dephospho-CoA => ADP + CoA + H+ | cytosol | 2.7.1.24 | SINT_RS12700 | -
(R)-4-Phosphopantothenate:L-Cysteine Ligase Ec:6.3.2.5 | D-4-Phosphopantothenate + CTP + L-cysteine => N-((R)-4-Phosphopantothenoyl)-L-cysteine + CMP + H+ + Diphosphate | cytosol | 6.3.2.5 | SINT_RS01145 | -

Genes: SINT_RS11595, SINT_RS12700, SINT_RS02000, SINT_RS10315, SINT_RS10150, SINT_RS08035, SINT_RS08030, SINT_RS08025, SINT_RS00140, SINT_RS01145, SINT_RS05490